One subsystem of Gut microbiome atlas model msp_1388, a genome-scale metabolic model of unclassified Coprococcus (metagenomic species pangenome msp_1388): 10 reactions.
The model file names no subsystems; reactions are grouped by the subsystem or pathway that their identifiers have in BiGG, VMH, KEGG or MetaCyc, so a group may be only a fragment of its pathway.

reaction | equation | compartment | EC | gene rule | PMID
ATP:L-aspartate 4-phosphotransferase | ATP + L-Aspartate + H+ <=> ADP + 4-Phospho-L-aspartate | cytosol | 2.7.2.4 | - | -
L-Aspartate-4-semialdehyde:NADP+ oxidoreductase (phosphorylating) | NADP + Phosphate + L-Aspartate4-semialdehyde <=> NADPH + 4-Phospho-L-aspartate | cytosol | 1.2.1.11 | - | -
L-Cystathionine Lysteine-lyase (deaminating) | H2O + Cystathionine <=> NH3 + L-Cysteine + 2-Oxobutyrate | cytosol | 4.4.1.1 | - | -
O-Phospho-L-homoserine phospho-lyase (adding water) | H2O + O-Phospho-L-homoserine => Phosphate + H+ + L-Threonine | cytosol | 4.2.3.1, 4.2.99.2 | - | -
L-Serine hydro-lyase (adding indoleglycerol-phosphate) | L-Serine + Indoleglycerol phosphate => H2O + L-Tryptophan + Glyceraldehyde3-phosphate | cytosol | 4.2.1.20 | - | -
L-Allothreonine acetaldehyde-lyase | L-Allothreonine => Glycine + Acetaldehyde | cytosol | 4.1.2.5 | - | -
Glycine:2-oxoglutarate aminotransferase | 2-Oxoglutarate + Glycine <=> L-Glutamate + Glyoxalate | cytosol | 2.6.1.4 | - | -
L-2,4-diaminobutyrate:2-oxoglutarate 4-aminotransferase | L-Glutamate + L-Aspartate4-semialdehyde <=> 2-Oxoglutarate + L-2,4-Diaminobutyrate | cytosol | 2.6.1.76 | - | -
L-2,4-diaminobutanoate carboxy-lyase | H+ + L-2,4-Diaminobutyrate => CO2 + 1,3-Propanediamine | cytosol | 4.1.1.86 | - | -
L-Threonine acetaldehyde-lyase | Glycine + Acetaldehyde => L-Threonine | cytosol | 4.1.2.5 | - | -

Subsystem: Glycine, serine and threonine metabolism